# Purine metabolism - Malaciobacter pacificus
KEGG pathway apai00230
Organism: Malaciobacter pacificus (Prokaryotes > Bacteria > Campylobacterota > Malaciobacter)
The steps and any description are KEGG's general ones. This genome's genes are matched to them by orthology.
Class: Metabolism > Nucleotide metabolism

De novo purine biosynthesis, PRPP + glutamine => IMP (module M00048, complete in this genome)
1. 5-Phospho-alpha-D-ribose 1-diphosphate + L-Glutamine => 5-Phosphoribosylamine. 5-Phosphoribosylamine + Diphosphate + L-Glutamate <=> L-Glutamine + 5-Phospho-alpha-D-ribose 1-diphosphate + H2O (R01072, EC 2.4.2.14). Catalysed by amidophosphoribosyltransferase: purF (APAC_0274).
2. 5-Phosphoribosylamine => 5'-Phosphoribosylglycinamide. ATP + 5-Phosphoribosylamine + Glycine <=> ADP + Orthophosphate + 5'-Phosphoribosylglycinamide (R04144, EC 6.3.4.13). Catalysed by phosphoribosylamine---glycine ligase: purD (APAC_1444).
3. 5'-Phosphoribosylglycinamide => 5'-Phosphoribosyl-N-formylglycinamide. 10-Formyltetrahydrofolate + 5'-Phosphoribosylglycinamide <=> Tetrahydrofolate + 5'-Phosphoribosyl-N-formylglycinamide (R04325, EC 2.1.2.2). Catalysed by phosphoribosylglycinamide formyltransferase 1: purN (APAC_2625). Alternatively: Formate + ATP + 5'-Phosphoribosylglycinamide <=> ADP + Orthophosphate + 5'-Phosphoribosyl-N-formylglycinamide (R06974, EC 6.3.1.21). Catalysed by phosphoribosylglycinamide formyltransferase 2: purT (APAC_0125).
4. 5'-Phosphoribosyl-N-formylglycinamide => 2-(Formamido)-N1-(5'-phosphoribosyl)acetamidine. ATP + 5'-Phosphoribosyl-N-formylglycinamide + L-Glutamine + H2O <=> ADP + Orthophosphate + 2-(Formamido)-N1-(5'-phosphoribosyl)acetamidine + L-Glutamate (R04463, EC 6.3.5.3). Catalysed by phosphoribosylformylglycinamidine synthase subunit PurS: purS (APAC_0240); phosphoribosylformylglycinamidine synthase subunit PurQ / glutaminase: purQ (APAC_0241); phosphoribosylformylglycinamidine synthase subunit PurL: purL (APAC_1935).
5. 2-(Formamido)-N1-(5'-phosphoribosyl)acetamidine => Aminoimidazole ribotide. ATP + 2-(Formamido)-N1-(5'-phosphoribosyl)acetamidine <=> ADP + Orthophosphate + Aminoimidazole ribotide (R04208, EC 6.3.3.1). Catalysed by phosphoribosylformylglycinamidine cyclo-ligase: purM (APAC_0130).
6. Aminoimidazole ribotide => 5-Carboxyamino-1-(5-phospho-D-ribosyl)imidazole. ATP + Aminoimidazole ribotide + HCO3- <=> ADP + Orthophosphate + 5-Carboxyamino-1-(5-phospho-D-ribosyl)imidazole (R07404, EC 6.3.4.18). Catalysed by 5-(carboxyamino)imidazole ribonucleotide synthase: purK (APAC_1905).
7. 5-Carboxyamino-1-(5-phospho-D-ribosyl)imidazole <=> 1-(5-Phospho-D-ribosyl)-5-amino-4-imidazolecarboxylate (R07405, EC 5.4.99.18). Catalysed by 5-(carboxyamino)imidazole ribonucleotide mutase: purE (APAC_1904), purE2 (APAC_2087).
8. 1-(5-Phospho-D-ribosyl)-5-amino-4-imidazolecarboxylate <=> 1-(5'-Phosphoribosyl)-5-amino-4-(N-succinocarboxamide)-imidazole. ATP + 1-(5-Phospho-D-ribosyl)-5-amino-4-imidazolecarboxylate + L-Aspartate <=> ADP + Orthophosphate + 1-(5'-Phosphoribosyl)-5-amino-4-(N-succinocarboxamide)-imidazole (R04591, EC 6.3.2.6). Catalysed by phosphoribosylaminoimidazole-succinocarboxamide synthase: purC (APAC_0239).
9. 1-(5'-Phosphoribosyl)-5-amino-4-(N-succinocarboxamide)-imidazole <=> 1-(5'-Phosphoribosyl)-5-amino-4-imidazolecarboxamide. 1-(5'-Phosphoribosyl)-5-amino-4-(N-succinocarboxamide)-imidazole <=> Fumarate + 1-(5'-Phosphoribosyl)-5-amino-4-imidazolecarboxamide (R04559, EC 4.3.2.2). Catalysed by adenylosuccinate lyase: purB (APAC_0038).
10. 1-(5'-Phosphoribosyl)-5-amino-4-imidazolecarboxamide => 1-(5'-Phosphoribosyl)-5-formamido-4-imidazolecarboxamide. 10-Formyltetrahydrofolate + 1-(5'-Phosphoribosyl)-5-amino-4-imidazolecarboxamide <=> Tetrahydrofolate + 1-(5'-Phosphoribosyl)-5-formamido-4-imidazolecarboxamide (R04560, EC 2.1.2.3). Catalysed by phosphoribosylaminoimidazolecarboxamide formyltransferase / IMP cyclohydrolase: purH (APAC_1934).
11. 1-(5'-Phosphoribosyl)-5-formamido-4-imidazolecarboxamide <=> IMP. IMP + H2O <=> 1-(5'-Phosphoribosyl)-5-formamido-4-imidazolecarboxamide (R01127, EC 3.5.4.10). Catalysed by phosphoribosylaminoimidazolecarboxamide formyltransferase / IMP cyclohydrolase: purH.

Guanine ribonucleotide biosynthesis, IMP => GDP,GTP (module M00050, complete in this genome)
1. IMP => Xanthosine 5'-phosphate. IMP + NAD+ + H2O <=> Xanthosine 5'-phosphate + NADH + H+ (R01130, EC 1.1.1.205). Catalysed by IMP dehydrogenase: guaB (APAC_1103).
2. Xanthosine 5'-phosphate => GMP. ATP + Xanthosine 5'-phosphate + Ammonia <=> AMP + Diphosphate + GMP (R01230, EC 6.3.5.2). Catalysed by GMP synthase (glutamine-hydrolysing): APAC_0964, guaA (APAC_1623). Alternatively: ATP + Xanthosine 5'-phosphate + L-Glutamine + H2O <=> AMP + Diphosphate + GMP + L-Glutamate (R01231, EC 6.3.5.2). Catalysed by GMP synthase (glutamine-hydrolysing): APAC_0964, guaA.
3. GMP <=> GDP. ATP + GMP <=> ADP + GDP (R00332, EC 2.7.4.8). Catalysed by guanylate kinase: gmk (APAC_0562).
4. GDP <=> GTP. ATP + GDP <=> ADP + GTP (R00330, EC 2.7.4.6). Catalysed by nucleoside-diphosphate kinase: ndk (APAC_2245).

Adenine ribonucleotide biosynthesis, IMP => ADP,ATP (module M00049, complete in this genome)
1. IMP => N6-(1,2-Dicarboxyethyl)-AMP. GTP + IMP + L-Aspartate <=> GDP + Orthophosphate + N6-(1,2-Dicarboxyethyl)-AMP (R01135, EC 6.3.4.4). Catalysed by adenylosuccinate synthase: purA (APAC_0138).
2. N6-(1,2-Dicarboxyethyl)-AMP => AMP. N6-(1,2-Dicarboxyethyl)-AMP <=> Fumarate + AMP (R01083, EC 4.3.2.2). Catalysed by adenylosuccinate lyase: purB.
3. AMP <=> ADP. ATP + AMP <=> 2 ADP (R00127, EC 2.7.4.3). Catalysed by adenylate kinase: adkII (APAC_0818), adk (APAC_0819).
4. ADP <=> ATP. ATP + NDP <=> ADP + Nucleoside triphosphate (R00331, EC 2.7.4.6). Catalysed by nucleoside-diphosphate kinase: ndk.

Deoxyribonucleotide biosynthesis, ADP/GDP/CDP/UDP => dATP/dGTP/dCTP/dUTP (module M00053, complete in this genome)
1. ADP => dADP. dADP + Thioredoxin disulfide + H2O <=> Thioredoxin + ADP (R02017, EC 1.17.4.1). Catalysed by ribonucleoside-diphosphate reductase alpha chain: nrdA (APAC_0039); ribonucleoside-diphosphate reductase beta chain: nrdB (APAC_0040).
2. dADP <=> dATP. ATP + dADP <=> ADP + dATP (R01137, EC 2.7.4.6). Catalysed by nucleoside-diphosphate kinase: ndk.
3. New starting compound: GDP => dGDP. dGDP + Thioredoxin disulfide + H2O <=> GDP + Thioredoxin (R02019, EC 1.17.4.1). Catalysed by ribonucleoside-diphosphate reductase alpha chain: nrdA; ribonucleoside-diphosphate reductase beta chain: nrdB.
4. dGDP <=> dGTP. ATP + dGDP <=> ADP + dGTP (R01857, EC 2.7.4.6). Catalysed by nucleoside-diphosphate kinase: ndk.
5. New starting compound: CDP => dCDP. dCDP + Thioredoxin disulfide + H2O <=> Thioredoxin + CDP (R02024, EC 1.17.4.1). Catalysed by ribonucleoside-diphosphate reductase alpha chain: nrdA; ribonucleoside-diphosphate reductase beta chain: nrdB.
6. dCDP => dCTP. ATP + dCDP <=> ADP + dCTP (R02326, EC 2.7.4.6). Catalysed by nucleoside-diphosphate kinase: ndk.
7. New starting compound: UDP => dUDP. dUDP + Thioredoxin disulfide + H2O <=> Thioredoxin + UDP (R02018, EC 1.17.4.1). Catalysed by ribonucleoside-diphosphate reductase alpha chain: nrdA; ribonucleoside-diphosphate reductase beta chain: nrdB.
8. dUDP => dUTP. ATP + dUDP <=> ADP + dUTP (R02331, EC 2.7.4.6). Catalysed by nucleoside-diphosphate kinase: ndk.

Adenine ribonucleotide degradation, AMP => Urate (module M00958, partly present)
1. AMP => IMP. Reaction R00181. No gene is listed for this step.
2. IMP => Inosine. IMP + H2O <=> Inosine + Orthophosphate (R01126, EC 3.1.3.5). Catalysed by 5'/3'-nucleotidase: umpG (APAC_2531).
3. From the substrate of step 1: AMP => Adenosine. AMP + H2O <=> Adenosine + Orthophosphate (R00183, EC 3.1.3.5). Catalysed by 5'/3'-nucleotidase: umpG.
4. Adenosine => Inosine. Adenosine + H2O <=> Inosine + Ammonia (R01560, EC 3.5.4.4). Catalysed by purine-nucleoside/S-methyl-5'-thioadenosine phosphorylase / adenosine deaminase: APAC_1505.
5. Inosine <=> Hypoxanthine. Inosine + Orthophosphate <=> Hypoxanthine + alpha-D-Ribose 1-phosphate (R01863, EC 2.4.2.1). Catalysed by purine-nucleoside/S-methyl-5'-thioadenosine phosphorylase / adenosine deaminase: APAC_1505; purine/pyrimidine-nucleoside phosphorylase: APAC_0770, APAC_1087.
6. Hypoxanthine => Xanthine. Reaction R01768 or R01769. No gene is listed for this step.
7. Xanthine => Urate. Reaction R02103 or R02107. No gene is listed for this step.

Guanine ribonucleotide degradation, GMP => Urate (module M00959, partly present)
1. GMP => Guanosine. GMP + H2O <=> Guanosine + Orthophosphate (R01227, EC 3.1.3.5). Catalysed by 5'/3'-nucleotidase: umpG.
2. Guanosine <=> Guanine. Guanosine + Orthophosphate <=> Guanine + alpha-D-Ribose 1-phosphate (R02147, EC 2.4.2.1). Catalysed by purine-nucleoside/S-methyl-5'-thioadenosine phosphorylase / adenosine deaminase: APAC_1505; purine/pyrimidine-nucleoside phosphorylase: APAC_0770, APAC_1087.
3. Guanine => Xanthine. Reaction R01676. No gene is listed for this step.
4. Xanthine => Urate. Reaction R02103 or R02107. No gene is listed for this step.

Further reactions
- D-Ribose 5-phosphate => 5-Phospho-alpha-D-ribose 1-diphosphate. ATP + D-Ribose 5-phosphate <=> AMP + 5-Phospho-alpha-D-ribose 1-diphosphate (R01049, EC 2.7.6.1). Catalysed by ribose-phosphate pyrophosphokinase: prs (APAC_0515).
- 1-(5'-Phosphoribosyl)-5-amino-4-imidazolecarboxamide <=> 5-Amino-4-imidazolecarboxyamide. 1-(5'-Phosphoribosyl)-5-amino-4-imidazolecarboxamide + Diphosphate <=> 5-Amino-4-imidazolecarboxyamide + 5-Phospho-alpha-D-ribose 1-diphosphate (R04378, EC 2.4.2.7). Catalysed by adenine phosphoribosyltransferase: apt (APAC_0759).
- dAMP <=> dADP. ATP + dAMP <=> ADP + dADP (R01547, EC 2.7.4.3). Catalysed by adenylate kinase: adkII, adk.
- dAMP <=> Deoxyadenosine. dAMP + H2O <=> Deoxyadenosine + Orthophosphate (R02088, EC 3.1.3.5). Catalysed by 5'/3'-nucleotidase: umpG.
- AMP <=> Adenine. AMP + Diphosphate <=> Adenine + 5-Phospho-alpha-D-ribose 1-diphosphate (R00190, EC 2.4.2.7). Catalysed by adenine phosphoribosyltransferase: apt.
- Adenosine <=> Adenine. Adenosine + Orthophosphate <=> Adenine + alpha-D-Ribose 1-phosphate (R01561, EC 2.4.2.1). Catalysed by purine-nucleoside/S-methyl-5'-thioadenosine phosphorylase / adenosine deaminase: APAC_1505; purine/pyrimidine-nucleoside phosphorylase: APAC_0770, APAC_1087.
- Xanthine => Xanthosine 5'-phosphate. Xanthosine 5'-phosphate + Diphosphate <=> Xanthine + 5-Phospho-alpha-D-ribose 1-diphosphate (R02142, EC 2.4.2.22). Catalysed by xanthine phosphoribosyltransferase: APAC_1710.
- Xanthosine 5'-phosphate => Xanthosine. Xanthosine 5'-phosphate + H2O <=> Xanthosine + Orthophosphate (R02719, EC 3.1.3.5). Catalysed by 5'/3'-nucleotidase: umpG.
- Xanthosine <=> Xanthine. Xanthosine + Orthophosphate <=> Xanthine + alpha-D-Ribose 1-phosphate (R02297, EC 2.4.2.1). Catalysed by purine/pyrimidine-nucleoside phosphorylase: APAC_0770, APAC_1087.
- Urea => HCO3- + Ammonia. Urea + 2 H2O <=> HCO3- + 2 Ammonia (R13420, EC 3.5.1.5). Catalysed by urease subunit alpha: ureB (APAC_0874); urease subunit gamma/beta: ureA (APAC_0873).
- ADP => P1,P4-Bis(5'-adenosyl)tetraphosphate. ADP + ATP <=> Orthophosphate + P1,P4-Bis(5'-adenosyl)tetraphosphate (R00126, EC 2.7.7.53). Catalysed by ATP adenylyltransferase: APAC_0784.
- 3',5'-Cyclic AMP => AMP. 3',5'-Cyclic AMP + H2O <=> AMP (R00191, EC 3.1.4.17). Catalysed by 3',5'-cyclic-nucleotide phosphodiesterase: APAC_0361.
- Guanine => GMP. GMP + Diphosphate <=> Guanine + 5-Phospho-alpha-D-ribose 1-diphosphate (R01229, EC 2.4.2.22). Catalysed by xanthine phosphoribosyltransferase: APAC_1710.
- dGTP => dGMP. dGTP + H2O <=> dGMP + Diphosphate (R01855, EC 3.6.1.-). Catalysed by XTP/dITP diphosphohydrolase: APAC_0609.
- dGMP <=> Deoxyguanosine. dGMP + H2O <=> Deoxyguanosine + Orthophosphate (R01968, EC 3.1.3.5). Catalysed by 5'/3'-nucleotidase: umpG.
- dGMP <=> dGDP. ATP + dGMP <=> ADP + dGDP (R02090, EC 2.7.4.8). Catalysed by guanylate kinase: gmk.
- N6-Succino-2-amino-2'-deoxyadenylate => dZMP. N6-Succino-2-amino-2'-deoxyadenylate <=> dZMP + Fumarate (R12851, EC 4.3.2.2). Catalysed by adenylosuccinate lyase: purB.
- dZMP => dZDP. dZMP + ATP <=> dZDP + ADP (R12852, EC 2.7.4.8). Catalysed by guanylate kinase: gmk.
- dZDP => dZTP. dZDP + ATP <=> dZTP + ADP (R12853, EC 2.7.4.6). Catalysed by nucleoside-diphosphate kinase: ndk.
- dGTP => Deoxyguanosine. dGTP + H2O <=> Deoxyguanosine + Triphosphate (R01856, EC 3.1.5.1). Catalysed by dGTPase: dgt (APAC_1775).
- GTP => Guanosine 3'-diphosphate 5'-triphosphate. ATP + GTP <=> AMP + Guanosine 3'-diphosphate 5'-triphosphate (R00429, EC 2.7.6.5). Catalysed by GTP diphosphokinase / guanosine-3',5'-bis(diphosphate) 3'-diphosphatase: spoT (APAC_0742).
- Guanosine 3'-diphosphate 5'-triphosphate <=> Guanosine 3',5'-bis(diphosphate). Guanosine 3'-diphosphate 5'-triphosphate + H2O <=> Guanosine 3',5'-bis(diphosphate) + Orthophosphate (R03409, EC 3.6.1.11, 3.6.1.40). Catalysed by exopolyphosphatase / guanosine-5'-triphosphate,3'-diphosphate pyrophosphatase: APAC_1454, gppA (APAC_1750).
- Guanosine 3',5'-bis(diphosphate) <=> GDP. Guanosine 3',5'-bis(diphosphate) + H2O <=> GDP + Diphosphate (R00336, EC 3.1.7.2). Catalysed by GTP diphosphokinase / guanosine-3',5'-bis(diphosphate) 3'-diphosphatase: spoT.
- 3',5'-Cyclic GMP => GMP. 3',5'-Cyclic GMP + H2O <=> GMP (R01234, EC 3.1.4.17). Catalysed by 3',5'-cyclic-nucleotide phosphodiesterase: APAC_0361.
- IDP <=> ITP. ATP + IDP <=> ADP + ITP (R00722, EC 2.7.4.6). Catalysed by nucleoside-diphosphate kinase: ndk.
- ITP => IMP. ITP + H2O <=> IMP + Diphosphate (R00720, EC 3.6.1.66). Catalysed by XTP/dITP diphosphohydrolase: APAC_0609.
- alpha-D-Ribose 1-phosphate <=> D-Ribose 5-phosphate (R01057, EC 5.4.2.2). Catalysed by phosphomannomutase / phosphoglucomutase: APAC_1869, APAC_1996.
- XTP => Xanthosine 5'-phosphate. XTP + H2O <=> Xanthosine 5'-phosphate + Diphosphate (R02720, EC 3.6.1.66). Catalysed by XTP/dITP diphosphohydrolase: APAC_0609.
- dIDP <=> dITP. ATP + dIDP <=> ADP + dITP (R03530, EC 2.7.4.6). Catalysed by nucleoside-diphosphate kinase: ndk.
- dITP => 2'-Deoxyinosine 5'-phosphate. dITP + H2O <=> 2'-Deoxyinosine 5'-phosphate + Diphosphate (R03531, EC 3.6.1.66). Catalysed by XTP/dITP diphosphohydrolase: APAC_0609.
- 2',3'-Cyclic AMP => 3'-AMP. 2',3'-Cyclic AMP + H2O <=> 3'-AMP (R03537, EC 3.1.4.16). Catalysed by 2',3'-cyclic-nucleotide 2'-phosphodiesterase: APAC_0459.
- 3'-AMP => Adenosine. 3'-AMP + H2O <=> Adenosine + Orthophosphate (R01562, EC 3.1.3.6). Catalysed by 5'/3'-nucleotidase: umpG.
- 2',3'-Cyclic GMP => Guanosine 3'-phosphate. 2',3'-Cyclic GMP + H2O <=> Guanosine 3'-phosphate (R05135, EC 3.1.4.16). Catalysed by 2',3'-cyclic-nucleotide 2'-phosphodiesterase: APAC_0459.
- Guanosine 3'-phosphate => Guanosine. Guanosine 3'-phosphate + H2O <=> Guanosine + Orthophosphate (R02148, EC 3.1.3.6). Catalysed by 5'/3'-nucleotidase: umpG.
- Sulfate => Adenylyl sulfate. ATP + Sulfate <=> Diphosphate + Adenylyl sulfate (R00529, EC 2.7.7.4). Catalysed by sulfate adenylyltransferase subunit 1: cysN (APAC_2597); sulfate adenylyltransferase subunit 2: cysD (APAC_2596).
- Adenylyl sulfate => P1,P4-Bis(5'-adenosyl)tetraphosphate. Adenylyl sulfate + ATP <=> Sulfate + P1,P4-Bis(5'-adenosyl)tetraphosphate (R01618, EC 2.7.7.53). Catalysed by ATP adenylyltransferase: APAC_0784.

Modules complete in this genome
- De novo purine biosynthesis, PRPP + glutamine => IMP (M00048)
- Adenine ribonucleotide biosynthesis, IMP => ADP,ATP (M00049)
- Guanine ribonucleotide biosynthesis, IMP => GDP,GTP (M00050)
- Deoxyribonucleotide biosynthesis, ADP/GDP/CDP/UDP => dATP/dGTP/dCTP/dUTP (M00053)
- PRPP biosynthesis, ribose-5P => PRPP (M00005)
